A KEGG organism pathway
Organism: Sphingopyxis indica (Prokaryotes > Bacteria > Alphaproteobacteria > Sphingopyxis)
The steps and any description are KEGG's general ones. This genome's genes are matched to them by orthology.
Only part of this genome's gene assignments is listed here.

Genes:
- pnp (KNJ79_03505): polyribonucleotide nucleotidyltransferase [K00962; EC 2.7.7.8]
- ruvC (KNJ79_14260): crossover junction endodeoxyribonuclease RuvC [K01159; EC 3.1.21.10]
- KNJ79_08660: replicative DNA helicase [K02314; EC 5.6.2.3]
- dnaG (KNJ79_14360): DNA primase [K02316; EC 2.7.7.101]
- polA (KNJ79_13230): DNA polymerase I [K02335; EC 2.7.7.7]
- dnaE (KNJ79_08195): DNA polymerase III subunit alpha [K02337; EC 2.7.7.7]
- dnaN (KNJ79_04635): DNA polymerase III subunit beta [K02338; EC 2.7.7.7]
- KNJ79_10765: DNA polymerase III subunit chi [K02339; EC 2.7.7.7]
- holA (KNJ79_19135): DNA polymerase III subunit delta [K02340; EC 2.7.7.7]
- KNJ79_10915: DNA polymerase III subunit delta' [K02341; EC 2.7.7.7]
- dnaQ (KNJ79_21885): DNA polymerase III subunit epsilon [K02342; EC 2.7.7.7]
- KNJ79_11735: DNA polymerase III subunit gamma/tau [K02343; EC 2.7.7.7]
- ruvB (KNJ79_15775): Holliday junction branch migration DNA helicase RuvB [K03551; EC 5.6.2.4]
- recA (KNJ79_07320): recombination protein RecA [K03553]
- recO (KNJ79_10540): DNA repair protein RecO (recombination protein O) [K03584]
- recF (KNJ79_03800): DNA replication and repair protein RecF [K03629]
- recN (KNJ79_03535): DNA repair protein RecN (Recombination protein N) [K03631]
- recQ (KNJ79_17545): DNA helicase RecQ [K03654; EC 5.6.2.4]
- recG (KNJ79_05865): ATP-dependent DNA helicase RecG [K03655; EC 5.6.2.4]
- KNJ79_00035: ATP-dependent helicase [K03657; EC 5.6.2.4]
- KNJ79_11355: UvrD-helicase domain-containing protein [K03657; EC 5.6.2.4]
- KNJ79_17130: primosomal protein N' [K04066; EC 5.6.2.4]
- recR (KNJ79_04725): recombination protein RecR [K06187]
- recJ (KNJ79_01940): single-stranded-DNA-specific exonuclease [K07462; EC 3.1.-.-]
- KNJ79_03845: UvrD-helicase domain-containing protein [K16898; EC 5.6.2.4, 3.1.-.-]
- addB (KNJ79_03840): double-strand break repair protein AddB [K16899; EC 5.6.2.4, 3.1.-.-]

Name of this pathway: Homologous recombination - Sphingopyxis indica
KEGG pathway sina03440
Class: Genetic Information Processing > Replication and repair
